Sulfur metabolism - Verminephrobacter eiseniae
KEGG pathway vei00920
Organism: Verminephrobacter eiseniae (Prokaryotes > Bacteria > Betaproteobacteria > Verminephrobacter)
Projected from a reference pathway through KEGG orthologs, so not all of it need apply to this organism.
Class: Metabolism > Energy metabolism

## Cysteine biosynthesis, serine => cysteine (module M00021, complete in this genome)
1) L-Serine => O-Acetyl-L-serine. L-Serine + Acetyl-CoA <=> O-Acetyl-L-serine + CoA (R00586, EC 2.3.1.30). Catalysed by serine O-acetyltransferase: Veis_4258, Veis_4712.
2) O-Acetyl-L-serine + Hydrogen sulfide => L-Cysteine. O-Acetyl-L-serine + Hydrogen sulfide <=> L-Cysteine + Acetate (R00897, EC 2.5.1.47). Catalysed by cysteine synthase: Veis_3266.

## Dimethylsulfoniopropionate (DMSP) degradation, demethylation pathway, DMSP => methanethiol (module M00990, partly present)
1) S,S-Dimethyl-beta-propiothetin => 3-(Methylthio)propanoate. Reaction R10333. No gene is listed for this step.
2) 3-(Methylthio)propanoate => 3-(Methylthio)propanoyl-CoA. ATP + 3-(Methylthio)propanoate + CoA <=> AMP + Diphosphate + 3-(Methylthio)propanoyl-CoA (R10820, EC 6.2.1.44). Catalysed by 3-(methylthio)propionyl---CoA ligase: Veis_1799.
3) 3-(Methylthio)propanoyl-CoA => 3-(Methylthio)acryloyl-CoA. 3-(Methylthio)propanoyl-CoA + Acceptor <=> 3-(Methylthio)acryloyl-CoA + Reduced acceptor (R11130, EC 1.3.99.41). Catalysed by 3-(methylsulfanyl)propanoyl-CoA dehydrogenase: Veis_1224, Veis_2091.
4) 3-(Methylthio)acryloyl-CoA => Methanethiol + Acetaldehyde. Reaction R10936. No gene is listed for this step.

## Further reactions
* Sulfate <=> Adenylyl sulfate. ATP + Sulfate <=> Diphosphate + Adenylyl sulfate (R00529, EC 2.7.7.4). Catalysed by sulfate adenylyltransferase subunit 1: Veis_4331; sulfate adenylyltransferase subunit 2: Veis_4332.
* 3'-Phosphoadenylyl sulfate => Sulfite. Thioredoxin + 3'-Phosphoadenylyl sulfate <=> Thioredoxin disulfide + Sulfite + Adenosine 3',5'-bisphosphate (R02021, EC 1.8.4.8). Catalysed by phosphoadenosine phosphosulfate reductase: Veis_4333.
* Sulfite <=> Hydrogen sulfide. Hydrogen sulfide + 3 NADP+ + 3 H2O <=> Sulfite + 3 NADPH + 3 H+ (R00858, EC 1.8.1.2). Catalysed by sulfite reductase (NADPH) hemoprotein beta-component: Veis_4335.
* Sulfite => Sulfate. Sulfite + Oxygen + H2O <=> Sulfate + Hydrogen peroxide (R00533, EC 1.8.3.1). Catalysed by sulfite oxidase: Veis_1599.
* Sulfite => Sulfate. Sulfite + Quinone + H2O <=> Sulfate + Hydroquinone (R11487, EC 1.8.5.6). Catalysed by sulfite dehydrogenase (quinone) subunit SoeA: Veis_3996; sulfite dehydrogenase (quinone) subunit SoeB: Veis_3995; sulfite dehydrogenase (quinone) subunit SoeC: Veis_3994.
* Thiosulfate => Sulfite. Thiosulfate + Cyanide ion <=> Sulfite + Thiocyanate (R01931, EC 2.8.1.1). Catalysed by thiosulfate/3-mercaptopyruvate sulfurtransferase: Veis_3278.
* L-Homoserine => O-Succinyl-L-homoserine. Succinyl-CoA + L-Homoserine <=> CoA + O-Succinyl-L-homoserine (R01777, EC 2.3.1.46). Catalysed by homoserine O-acetyltransferase/O-succinyltransferase: Veis_0147.

## Other genes on the map
* Veis_0866: sulfate ABC transporter, periplasmic sulfate-binding protein [K02048]
* Veis_1223: sulfate ABC transporter, periplasmic sulfate-binding protein [K23163]
* Veis_0867: sulfate ABC transporter, inner membrane subunit CysT [K02046]
* Veis_0868: sulfate ABC transporter, inner membrane subunit CysW [K02047]
* Veis_0869: sulfate ABC transporter, ATPase subunit [K02045; EC 7.3.2.3]
* Veis_1109: Substrate-binding region of ABC-type glycine betaine transport system [K15551]
* Veis_4286: taurine ABC transporter, periplasmic binding protein [K15551]
* Veis_1108: binding-protein-dependent transport systems inner membrane component [K15552]
* Veis_4284: binding-protein-dependent transport systems inner membrane component [K15552]
* Veis_4285: ABC transporter related [K10831; EC 7.6.2.7]
* Veis_0589: putative signal peptide protein [K15553]
* Veis_4505: NLPA lipoprotein [K15553]
* Veis_4507: binding-protein-dependent transport systems inner membrane component [K15554]
* Veis_4506: ABC transporter related [K15555; EC 7.6.2.14]

## Modules complete in this genome
* Cysteine biosynthesis, serine => cysteine (M00021)
